Pathway: Arginine biosynthesis - Nitrogeniibacter mangrovi
KEGG pathway azq00220
Organism: Nitrogeniibacter mangrovi (Prokaryotes > Bacteria > Betaproteobacteria > Nitrogeniibacter)
Derived from the reference map by orthology, which does not show that the pathway is active here.
Class: Metabolism > Amino acid metabolism

Ornithine-ammonia cycle (module M00978, complete in this genome):
Step 1: Ammonia => L-Glutamine. ATP + L-Glutamate + Ammonia <=> ADP + Orthophosphate + L-Glutamine (R00253, EC 6.3.1.2). Catalysed by glutamine synthetase: glnT (G3580_05310).
Step 2: L-Glutamine => Carbamoyl phosphate. 2 ATP + L-Glutamine + HCO3- + H2O <=> 2 ADP + Orthophosphate + L-Glutamate + Carbamoyl phosphate (R00575, EC 6.3.5.5). Catalysed by carbamoyl-phosphate synthase large subunit: G3580_04575, carB (G3580_11215); carbamoyl-phosphate synthase small subunit: carA (G3580_11220).
Step 3: Carbamoyl phosphate => L-Citrulline. Carbamoyl phosphate + L-Ornithine <=> Orthophosphate + L-Citrulline (R01398, EC 2.1.3.3). Catalysed by ornithine carbamoyltransferase: argF (G3580_11660).
Step 4: L-Citrulline => N-(L-Arginino)succinate. ATP + L-Citrulline + L-Aspartate <=> AMP + Diphosphate + N-(L-Arginino)succinate (R01954, EC 6.3.4.5). Catalysed by argininosuccinate synthase: G3580_11655.
Step 5: N-(L-Arginino)succinate => L-Arginine. N-(L-Arginino)succinate <=> Fumarate + L-Arginine (R01086, EC 4.3.2.1). Catalysed by argininosuccinate lyase: argH (G3580_05435).
Step 6: L-Arginine => CO2 + Ammonia. L-Arginine + 2 H2O <=> L-Ornithine + CO2 + 2 Ammonia (R13308, EC 3.5.3.27). Catalysed by arginine dihydrolase: G3580_03080.

Ornithine biosynthesis, glutamate => ornithine (module M00028, complete in this genome):
Step 1: L-Glutamate => N-Acetyl-L-glutamate. Acetyl-CoA + L-Glutamate <=> CoA + N-Acetyl-L-glutamate (R00259, EC 2.3.1.1). Catalysed by glutamate N-acetyltransferase / amino-acid N-acetyltransferase: argJ (G3580_04945); amino-acid N-acetyltransferase: argA (G3580_05680).
Step 2: N-Acetyl-L-glutamate => N-Acetyl-L-glutamate 5-phosphate. ATP + N-Acetyl-L-glutamate <=> ADP + N-Acetyl-L-glutamate 5-phosphate (R02649, EC 2.7.2.8). Catalysed by acetylglutamate kinase: argB (G3580_13300).
Step 3: N-Acetyl-L-glutamate 5-phosphate => N-Acetyl-L-glutamate 5-semialdehyde. N-Acetyl-L-glutamate 5-semialdehyde + Orthophosphate + NADP+ <=> N-Acetyl-L-glutamate 5-phosphate + NADPH + H+ (R03443, EC 1.2.1.38). Catalysed by N-acetyl-gamma-glutamyl-phosphate reductase: argC (G3580_17660).
Step 4: N-Acetyl-L-glutamate 5-semialdehyde => N-Acetylornithine. N-Acetylornithine + 2-Oxoglutarate <=> N-Acetyl-L-glutamate 5-semialdehyde + L-Glutamate (R02283, EC 2.6.1.11). Catalysed by acetylornithine/N-succinyldiaminopimelate aminotransferase: G3580_11665.
Step 5: N-Acetylornithine <=> L-Ornithine. N-Acetylornithine + L-Glutamate <=> L-Ornithine + N-Acetyl-L-glutamate (R02282, EC 2.3.1.35). Catalysed by glutamate N-acetyltransferase / amino-acid N-acetyltransferase: argJ.

Further reactions:
L-Glutamate <=> Ammonia. L-Glutamate + NAD+ + H2O <=> 2-Oxoglutarate + Ammonia + NADH + H+ (R00243, EC 1.4.1.2). Catalysed by glutamate dehydrogenase: G3580_05050.
L-Glutamine => Ammonia. L-Glutamine + H2O <=> L-Glutamate + Ammonia (R00256, EC 6.3.5.5). Catalysed by carbamoyl-phosphate synthase large subunit: G3580_04575, carB; carbamoyl-phosphate synthase small subunit: carA.
Urea => Ammonia + HCO3-. Urea + 2 H2O <=> HCO3- + 2 Ammonia (R13420, EC 3.5.1.5). Catalysed by urease subunit alpha: ureC (G3580_07020); urease subunit beta: G3580_07025; urease subunit gamma: G3580_07030.
2-Oxoglutarate => L-Glutamate. L-Alanine + 2-Oxoglutarate <=> Pyruvate + L-Glutamate (R00258, EC 2.6.1.2). Catalysed by alanine-synthesizing transaminase: G3580_11005.

Modules complete in this genome:
Ornithine biosynthesis, glutamate => ornithine (M00028)
Arginine biosynthesis, ornithine => arginine (M00844)
Ornithine-ammonia cycle (M00978)
